Upstream protein: TGFB2
Organism: Homo sapiens
Modification: phosphorylation
Evidence: text mining, prediction, high-throughput screens or automatic expansion of pathway diagrams; not curated as such by hand; the effect may be indirect
Protein name: Transforming growth factor beta-2 proprotein

Proteins and sites reported downstream:
1. PTK2: Tyr397 [REACH; PMID 21421073]